# Phytohormone action > jasmonic acid > conjugation and degradation > jasmonoyl-amino acid hydroxylase

Organism: Medicago truncatula
Source: MapMan bin assignment (PLAZA 5.0)

Genes assigned to this bin (2):
- Medtr3g080580
- Medtr7g029275

Identifier: 11.7.3.4
Parent bin: Phytohormone action > jasmonic acid > conjugation and degradation
